Nucleotide metabolism > purines > ribonucleotide (RN) anabolism > formylglycinamidine RN synthase
Oryza alta, MapMan bin assignment (PLAZA 5.0)

Identifier: 6.1.1.4
Parent bin: Nucleotide metabolism > purines > ribonucleotide (RN) anabolism

Genes assigned to this bin (6):
- GWHGAZTO006347
- GWHGAZTO058679
- GWHGAZTO058680
- GWHGAZTO058681
- GWHGAZTO081404
- GWHGAZTO081406
